One subsystem of AGORA2 Helicobacter canis NCTC 12740, a genome-scale metabolic model of Helicobacter canis NCTC 12740, version 2.01: 3 reactions and 4 genes.
Reactions are grouped by the subsystem they have in other AGORA2 strains.

1. Prolyl-tRNA synthetase, EC 6.1.1.15
   ATP + L-proline + tRNA(Pro) -> AMP + Diphosphate + L-Prolyl-tRNA(Pro)  (cytoplasm)
   Genes: HMPREF2087_RS09685

2. glutamyl-tRNA reductase, EC 1.2.1.70
   L-Glutamyl-tRNA(Glu) + H+ + NADPH -> L-Glutamate 1-semialdehyde + NADP+ + tRNA (Glu)  (cytoplasm)
   Genes: HMPREF2087_RS08315
   MetaNetX MNXR48203

3. Glutamyl-tRNA synthetase, EC 6.1.1.17
   ATP + L-glutamate + tRNA (Glu) -> AMP + L-Glutamyl-tRNA(Glu) + Diphosphate  (cytoplasm)
   Genes: HMPREF2087_RS08160 or HMPREF2087_RS07550
   MetaNetX MNXR48752

Subsystem: tRNA Charging